Protein modification > phosphorylation > TKL protein kinase superfamily > G-Lectin protein kinase families
Capsicum annuum, MapMan bin assignment (PLAZA 5.0)

Identifier: 18.4.1.24
Parent bin: Protein modification > phosphorylation > TKL protein kinase superfamily
Child terms with annotated genes: Protein modification > phosphorylation > TKL protein kinase superfamily > G-Lectin protein kinase families > protein kinase (SD-1) (45); Protein modification > phosphorylation > TKL protein kinase superfamily > G-Lectin protein kinase families > protein kinase (SD-2) (19)

Protein modification > phosphorylation > TKL protein kinase superfamily > G-Lectin protein kinase families > protein kinase (SD-1) (45):
- CAN.G458.28
- CAN.G206.143
- CAN.G162.127
- CAN.G424.74
- CAN.G424.64
- CAN.G640.13
- CAN.G424.77
- CAN.G1110.31
- CAN.G1110.29
- CAN.G416.21
- CAN.G666.13
- CAN.G1334.11
- CAN.G162.126
- CAN.G416.27
- CAN.G416.9
- CAN.G416.33
- CAN.G162.129
- CAN.G424.68
- CAN.G162.116
- CAN.G289.4
- CAN.G424.69
- CAN.G816.12
- CAN.G640.11
- CAN.G640.12
- CAN.G424.63
- CAN.G162.130
- CAN.G424.65
- CAN.G416.32
- CAN.G162.117
- CAN.G1398.1
- CAN.G424.66
- CAN.G162.128
- CAN.G1110.28
- CAN.G424.75
- CAN.G518.1
- CAN.G416.16
- CAN.G416.10
- CAN.G289.18
- CAN.G424.70
- CAN.G162.118
- CAN.G162.122
- CAN.G1846.1
- CAN.G3747.1
- CAN.G1358.17
- CAN.G640.10

Protein modification > phosphorylation > TKL protein kinase superfamily > G-Lectin protein kinase families > protein kinase (SD-2) (19):
CAN.G676.45 CAN.G571.3 CAN.G803.19 CAN.G585.29 CAN.G204.9 CAN.G78.97 CAN.G813.5 CAN.G2.39 CAN.G233.8 CAN.G464.1 CAN.G640.28 CAN.G108.1 CAN.G803.26 CAN.G803.29 CAN.G881.3 CAN.G229.33 CAN.G403.3 CAN.G1621.6 CAN.G1006.21
